Glyoxylate cycle in Salicibibacter halophilus

Class: Carbohydrate metabolism. Proteins placed by automatic annotation (unreviewed entries).

Sub-pathway: (S)-malate from isocitrate
Step 2 of 2: malate synthase (EC 2.3.3.9). Genes: glcB (EPH95_07795, A0A514LGX8)
  glyoxylate + acetyl-CoA + H2O = (S)-malate + CoA + H(+) [RHEA:18181]
